# Toll-like receptor signaling pathway - Arachis duranensis
KEGG pathway adu04620
Organism: Arachis duranensis (Eukaryotes > Plants > Eudicots > Pea family)
Projected from a reference pathway through KEGG orthologs, so not all of it need apply to this organism.
Only part of this genome's gene assignments is listed here.
Class: Organismal Systems > Immune system

[Interactions and regulation (reference wiring, genes placed by orthology)]
  107479175 [MAP2K1] phosphorylates 107464868 [ERK]/107476907 [ERK].

[Genes]
  107479175: mitogen-activated protein kinase kinase 6 [K04368; EC 2.7.12.2]
  107464868: mitogen-activated protein kinase 15 [K04371; EC 2.7.11.24]
  107476907: mitogen-activated protein kinase 13 [K04371; EC 2.7.11.24]
  107459411: rac-like GTP-binding protein RHO1 [K04392]
  107462207: rac-like GTP-binding protein RAC2 [K04392]
  107468242: rac-like GTP-binding protein 7 isoform X1 [K04392]
  107473666: rac-like GTP-binding protein RHO1 [K04392]
  107476409: rac-like GTP-binding protein RHO1 [K04392]
  107476566: rac-like GTP-binding protein RAC1 [K04392]
  107480749: rac-like GTP-binding protein RAC13 [K04392]
  107487469: rac-like GTP-binding protein RHO1 [K04392]
  107490288: rac-like GTP-binding protein ARAC7 [K04392]
  107492619: rac-like GTP-binding protein ARAC8 [K04392]
  110273589: rac-like GTP-binding protein RAC1 [K04392]
  127739745: uncharacterized protein LOC127739745 [K04392]
  127743900: rac-like GTP-binding protein RHO1 [K04392]
  107496880: putative BPI/LBP family protein At1g04970 [K05399]
